One subsystem of EMBL GEMs Halocynthiibacter arcticus PAMC 20958, a genome-scale metabolic model of Halocynthiibacter arcticus PAMC 20958: 5 reactions and 7 genes.
The model file names no subsystems; reactions are grouped by the subsystem or pathway that their identifiers have in BiGG, VMH, KEGG or MetaCyc, so a group may be only a fragment of its pathway.

1. Malate synthase, EC 2.3.3.9
   Acetyl-CoA + Glyoxylate + H2O => CoA + H+ + L-Malate  (cytosol)
   Genes: WP_062628377.1

2. Malic enzyme (NADP), EC 1.1.1.40
   L-Malate + NADP+ => CO2 + NADPH + Pyruvate  (cytosol)
   Genes: WP_039002710.1 or WP_052274902.1

3. Inorganic diphosphatase, EC 3.6.1.1
   H2O + Diphosphate => H+ + 2 Phosphate  (cytosol)
   Genes: WP_039000155.1 or WP_039000514.1 or WP_039004392.1

4. Inorganic triphosphatase, EC 3.6.1.25
   H2O + Inorganic triphosphate => H+ + Phosphate + Diphosphate  (cytosol)
   Genes: WP_039000155.1 or WP_039000514.1

5. Phosphoenolpyruvate carboxykinase, EC 4.1.1.49
   ATP + Oxaloacetate => ADP + CO2 + Phosphoenolpyruvate  (cytosol)
   Genes: WP_039000057.1

Genes: WP_062628377.1, WP_039002710.1, WP_052274902.1, WP_039000155.1, WP_039000514.1, WP_039004392.1, WP_039000057.1

Subsystem: Anaplerotic Reactions